# Two-component system - Paraburkholderia caffeinilytica
KEGG pathway pcaf02020
Organism: Paraburkholderia caffeinilytica (Prokaryotes > Bacteria > Betaproteobacteria > Paraburkholderia)
Projected from a reference pathway through KEGG orthologs, so not all of it need apply to this organism.
Class: Environmental Information Processing > Signal transduction

Interactions and regulation (reference wiring, genes placed by orthology)
  Orthophosphate is linked to DSC91_004237 [phoR] (relation type not given).
  Potassium cation is linked to DSC91_001902 [envZ] group (DSC91_001902 [envZ], DSC91_002995 [envZ], DSC91_005004 [envZ], DSC91_006240 [envZ], DSC91_007130 [envZ]) (relation type not given).
  DSC91_001902 [envZ] group activates DSC91_001903 [ompR] group (DSC91_001903 [ompR], DSC91_002270 [ompR], DSC91_002983 [ompR], DSC91_002994 [ompR], DSC91_004999 [ompR], DSC91_005003 [ompR], DSC91_006239 [ompR], DSC91_007131 [ompR], DSC91_007561 [ompR]) by phosphorylation.
  Copper is linked to DSC91_001408 [cusS]/DSC91_001652 [cusS]/DSC91_001919 [cusS] (relation type not given).
  DSC91_001408 [cusS]/DSC91_001652 [cusS]/DSC91_001919 [cusS] activates DSC91_001407 [cusR]/DSC91_001653 [cusR]/DSC91_001920 [cusR] by phosphorylation.
  DSC91_001407 [cusR]/DSC91_001653 [cusR]/DSC91_001920 [cusR] induces expression of DSC91_003122 [cusC], DSC91_003125 [cusF] and DSC91_003124 [cusA].
  DSC91_002273 [baeS] activates DSC91_002274 [baeR] by phosphorylation.
  DSC91_002274 [baeR] represses expression of DSC91_006674 [mdtA], DSC91_006673 [mdtB] and DSC91_006672 [mdtC].
  DSC91_005798 [evgS] activates DSC91_002892 [evgA] by phosphorylation.
  L-Noradrenaline/L-Adrenaline activates DSC91_003418 [qseC].
  DSC91_003418 [qseC] activates DSC91_003417 [qseB] by phosphorylation.
  DSC91_003417 [qseB] induces expression of DSC91_005230 [fliC], DSC91_005198 [fliA], DSC91_000964 [motA], DSC91_000847 [flhD]/DSC91_005218 [flhD] and DSC91_005217 [flhC].
  Potassium cation activates DSC91_006371 [kdpD].
  DSC91_006371 [kdpD] activates DSC91_006372 [kdpE] by phosphorylation.
  DSC91_006372 [kdpE] induces expression of DSC91_006368 [kdpA], DSC91_006369 [kdpB] and DSC91_006370 [kdpC].
  DSC91_000422 [tctE]/DSC91_001162 [tctE] activates DSC91_000421 [tctD] group (DSC91_000421 [tctD], DSC91_000424 [tctD], DSC91_001161 [tctD], DSC91_001969 [tctD]) by phosphorylation.
  DSC91_006230 [glnB] activates DSC91_003975 [glnL].
  DSC91_003975 [glnL] activates DSC91_003974 [glnG] by phosphorylation.
  DSC91_003974 [glnG] induces expression of DSC91_001067 [glnA]/DSC91_002159 [glnA]/DSC91_007478 [glnA].
  Nitrogen is linked to DSC91_003975 [glnL] (relation type not given).
  Succinate/(S)-Malate/L-Aspartate is linked to DSC91_005687 [dctB] (relation type not given).
  DSC91_005687 [dctB] activates DSC91_005688 [dctD] by phosphorylation.
  DSC91_005688 [dctD] induces expression of DSC91_003003 [dctA] group (DSC91_003003 [dctA], DSC91_003233 [dctA], DSC91_004094 [dctA], DSC91_005686 [dctA]).
  DSC91_001245 [rpoN]/DSC91_005766 [rpoN] induces expression of DSC91_004705 [pilA].
  L-Noradrenaline/L-Adrenaline is linked to DSC91_003418 [qseC] (relation type not given).
  The complex of DSC91_002989 [cheA]/DSC91_005213 [cheA] + DSC91_000985 [tsr] group (DSC91_000985 [tsr], DSC91_001468 [tsr], DSC91_002922 [tsr], DSC91_003478 [tsr], DSC91_003841 [tsr], DSC91_005211 [tsr], DSC91_005784 [tsr], DSC91_006077 [tsr], DSC91_007345 [tsr], DSC91_000114 [mcp], DSC91_000242 [mcp], DSC91_001946 [mcp], DSC91_001965 [mcp], DSC91_002026 [mcp], DSC91_002410 [mcp], DSC91_002631 [mcp], DSC91_002702 [mcp], DSC91_002799 [mcp], DSC91_002902 [mcp], DSC91_003218 [mcp], DSC91_003530 [mcp], DSC91_004157 [mcp], DSC91_005574 [mcp], DSC91_005580 [mcp], DSC91_006020 [mcp], DSC91_007342 [mcp], DSC91_007483 [mcp]) activates DSC91_002985 [cheY] group (DSC91_002985 [cheY], DSC91_005207 [cheY], DSC91_005214 [cheY], DSC91_007349 [cheY]) and DSC91_006546 [cheV] by phosphorylation.
  DSC91_005210 [cheR] activates DSC91_000985 [tsr] group by methylation.
  The complex of DSC91_005379 [wspB] + DSC91_005376 [wspE] activates DSC91_005374 [wspR] and DSC91_005375 [wspF] by phosphorylation.
  DSC91_005374 [wspR] is linked to 3',5'-Cyclic diGMP (relation type not given).
  DSC91_005504 [regB] activates DSC91_005505 [regA] by phosphorylation.
  DSC91_005505 [regA] induces expression of DSC91_005573 [CYC]/DSC91_006131 [CYC], DSC91_004961 [CYTB], DSC91_004960 [CYC1], DSC91_001146 [cydA]/DSC91_001745 [cydA]/DSC91_005735 [cydA], DSC91_001147 [cydB]/DSC91_001746 [cydB]/DSC91_005734 [cydB] and DSC91_005733 [cydX].

Genes
  DSC91_004237: histidine kinase [K07636; EC 2.7.13.3]
  DSC91_000998: phosphate ABC transporter substrate-binding protein PstS [K02040]
  DSC91_004243: phosphate ABC transporter substrate-binding protein [K02040]
  DSC91_001902: histidine kinase [K07638; EC 2.7.13.3]
  DSC91_002995: two-component sensor histidine kinase [K07638; EC 2.7.13.3]
  DSC91_005004: two-component sensor histidine kinase [K07638; EC 2.7.13.3]
  DSC91_006240: histidine kinase [K07638; EC 2.7.13.3]
  DSC91_007130: two-component sensor histidine kinase [K07638; EC 2.7.13.3]
  DSC91_001903: DNA-binding response regulator [K07659]
  DSC91_002270: hypothetical protein [K07659]
  DSC91_002983: DNA-binding response regulator [K07659]
  DSC91_002994: osmolarity response regulator [K07659]
  DSC91_004999: osmolarity response regulator [K07659]
  DSC91_005003: DNA-binding response regulator [K07659]
  DSC91_006239: osmolarity response regulator [K07659]
  DSC91_007131: two component transcriptional regulator, winged helix family [K07659]
  DSC91_007561: DNA-binding response regulator [K07659]
  DSC91_004295: serine peptidase [K04771; EC 3.4.21.107]
  DSC91_004678: peptidase [K04771; EC 3.4.21.107]
  DSC91_002273: histidine kinase [K07642; EC 2.7.13.3]
  DSC91_002274: DNA-binding response regulator [K07664]
  DSC91_006674: efflux transporter, RND family, MFP subunit [K07799]
  DSC91_006673: multidrug transporter [K07788]
  DSC91_006672: nodulation protein [K07789]
  DSC91_001408: two-component sensor histidine kinase [K07644; EC 2.7.13.3]
  DSC91_001652: histidine kinase [K07644; EC 2.7.13.3]
  DSC91_001919: two-component sensor histidine kinase [K07644; EC 2.7.13.3]
  DSC91_001407: DNA-binding response regulator [K07665]
  DSC91_001653: DNA-binding response regulator [K07665]
  DSC91_001920: DNA-binding response regulator [K07665]
  DSC91_003122: transporter [K07796]
  DSC91_003125: RND transporter MFP subunit [K07810]
  DSC91_003124: cation transporter [K07787]
  DSC91_003418: HAMP domain protein [K07645; EC 2.7.13.3]
  DSC91_003417: regulator [K07666]
  DSC91_000847: flagellar transcriptional activator FlhD [K02403]
  DSC91_005218: flagellar transcriptional activator FlhD [K02403]
  DSC91_005217: transcriptional activator FlhC [K02402]
  DSC91_005230: flagellin [K02406]
  DSC91_005198: RNA polymerase sigma factor FliA [K02405]
  DSC91_000964: flagellar motor protein MotA [K02556]
  DSC91_006371: two-component sensor histidine kinase [K07646; EC 2.7.13.3]
  DSC91_006372: DNA-binding response regulator [K07667]
  DSC91_006368: ATPase [K01546]
  DSC91_006369: potassium-transporting ATPase subunit B [K01547; EC 7.2.2.6]
  DSC91_006370: potassium-transporting ATPase subunit C [K01548]
  DSC91_000422: histidine kinase [K07649; EC 2.7.13.3]
  DSC91_001162: histidine kinase [K07649; EC 2.7.13.3]
  DSC91_000421: DNA-binding response regulator [K07774]
  DSC91_000424: transcriptional regulator [K07774]
  DSC91_001161: DNA-binding response regulator [K07774]
  DSC91_001969: DNA-binding response regulator [K07774]
  DSC91_005721: cytochrome c oxidase subunit I [K02259; EC 1.17.99.9]
  DSC91_005392: chromosomal replication initiation protein [K02313]
  DSC91_003444: membrane protein [K14205; EC 2.3.2.3]
  DSC91_002885: aldolase [K01644; EC 4.1.3.34]
  DSC91_007364: hypothetical protein [K01644; EC 4.1.3.34]
  DSC91_000175: spermidine/putrescine ABC transporter substrate-binding protein [K08177]
  DSC91_002051: spermidine/putrescine ABC transporter substrate-binding protein [K08177]
  DSC91_005795: DNA-binding response regulator [K07687]
  DSC91_005539: DNA-binding response regulator [K07689]
  DSC91_005798: PAS domain S-box [K07679; EC 2.7.13.3]
  DSC91_002892: DNA-binding response regulator [K07690]
  DSC91_002078: hypothetical protein [K07347]
  DSC91_002942: fimbrial assembly protein [K07347]
  DSC91_006526: pilus assembly protein [K02651]
  DSC91_006527: pilus assembly protein [K02651]
  DSC91_006789: pilus assembly protein [K02651]
  DSC91_006522: Flp pilus assembly protein CpaB [K02279]
  DSC91_006792: Flp pilus assembly protein CpaB [K02279]
  DSC91_006521: secretin [K02280]
  DSC91_006793: bacterial type II and III secretion system family protein [K02280]
  DSC91_006516: hypothetical protein [K02282]
  DSC91_006795: fimbrial protein [K02282]
  DSC91_006515: pilus assembly protein CpaF [K02283; EC 7.4.2.8]
  DSC91_006796: pilus assembly protein CpaF [K02283; EC 7.4.2.8]
  DSC91_006514: pilus assembly protein TadB [K12510]
  DSC91_006513: hypothetical protein [K12511]
  DSC91_006798: Flp pilus assembly protein TadC [K12511]
  DSC91_006799: pilus assembly protein [K27079]
  DSC91_006801: membrane protein [K27080]
  DSC91_006230: nitrogen regulatory protein P-II 1 [K04751]
  DSC91_003975: histidine kinase [K07708; EC 2.7.13.3]
  DSC91_003974: chemotaxis protein CheY [K07712]
  DSC91_001067: glutamine synthetase [K01915; EC 6.3.1.2]
  DSC91_002159: glutamine synthetase [K01915; EC 6.3.1.2]
  DSC91_007478: glutamine synthetase [K01915; EC 6.3.1.2]
  DSC91_005469: XRE family transcriptional regulator [K13599]
  DSC91_005625: acetyl-CoA acetyltransferase [K00626; EC 2.3.1.9]
  DSC91_006816: acetyl-CoA acetyltransferase [K00626; EC 2.3.1.9]
  DSC91_007099: acetyl-CoA acetyltransferase [K00626; EC 2.3.1.9]
  DSC91_007226: acetyl-CoA acetyltransferase [K00626; EC 2.3.1.9]
  DSC91_005687: ATPase [K10125; EC 2.7.13.3]
  DSC91_005688: AAA domain family protein [K10126]
  DSC91_003003: C4-dicarboxylate transporter DctA [K11103]
  DSC91_003233: C4-dicarboxylate transporter [K11103]
  DSC91_004094: C4-dicarboxylate transporter [K11103]
  DSC91_005686: C4-dicarboxylate transporter [K11103]
  DSC91_001245: RNA polymerase sigma-54 factor [K03092]
  DSC91_005766: RNA polymerase subunit sigma-54 [K03092]
  DSC91_004705: general secretion pathway protein GspH [K02650]
  DSC91_005210: chemotaxis protein CheR [K00575; EC 2.1.1.80]
  DSC91_000114: chemotaxis protein [K03406]
  DSC91_000242: chemotaxis protein [K03406]
  DSC91_001946: hypothetical protein [K03406]
  DSC91_001965: membrane protein [K03406]
  DSC91_002026: membrane protein [K03406]
  DSC91_002410: chemotaxis protein [K03406]
  DSC91_002631: chemotaxis protein [K03406]
  DSC91_002702: chemotaxis protein [K03406]
  DSC91_002799: chemotaxis protein [K03406]
  DSC91_002902: chemotaxis protein [K03406]
  DSC91_003218: chemotaxis protein [K03406]
  DSC91_003530: chemotaxis protein [K03406]
  DSC91_004157: chemotaxis protein [K03406]
  DSC91_005574: chemotaxis protein [K03406]
  DSC91_005580: chemotaxis protein [K03406]
  DSC91_006020: membrane protein [K03406]
  DSC91_007342: membrane protein [K03406]
  DSC91_007483: chemotaxis protein [K03406]
  DSC91_000985: chemotaxis protein [K05874]
  DSC91_001468: hypothetical protein [K05874]
  DSC91_002922: chemotaxis protein [K05874]
  DSC91_003478: membrane protein [K05874]
  DSC91_003841: chemotaxis protein [K05874]
  DSC91_005211: chemotaxis protein [K05874]
  DSC91_005784: chemotaxis protein [K05874]
  DSC91_006077: chemotaxis protein [K05874]
  DSC91_007345: chemotaxis protein [K05874]
  DSC91_002989: chemotaxis protein CheA [K03407; EC 2.7.13.3]
  DSC91_005213: chemotaxis protein CheA [K03407; EC 2.7.13.3]
  DSC91_002985: chemotaxis protein CheY [K03413]
  DSC91_005207: chemotaxis protein CheY [K03413]
  DSC91_005214: chemotaxis protein CheY [K03413]
  DSC91_007349: two-component system response regulator [K03413]
  DSC91_006546: chemotaxis protein CheV [K03415]
  DSC91_005378: chemotaxis protein CheR [K13486]
  DSC91_005379: chemotaxis protein CheW [K13488]
  DSC91_005376: chemotaxis protein CheA [K13490]
  DSC91_005375: chemotaxis response regulator protein-glutamate methylesterase [K13491; EC 3.1.1.61]
  DSC91_005374: diguanylate cyclase [K11444; EC 2.7.7.65]
  DSC91_001731: C4-dicarboxylate ABC transporter [K11688]
  DSC91_001730: C4-dicarboxylate ABC transporter substrate-binding protein [K11689]
  DSC91_001729: membrane protein [K11690]
  DSC91_000155: ABC transporter permease [K21393]
  DSC91_004777: arginine ABC transporter ATP-binding protein [K10004; EC 7.4.2.1]
  DSC91_007295: glutamine ABC transporter ATP-binding protein [K10004; EC 7.4.2.1]
  DSC91_007692: glutamine ABC transporter ATP-binding protein [K10004; EC 7.4.2.1]
  DSC91_003845: amino acid ABC transporter permease [K10002]
  DSC91_007294: amino acid ABC transporter permease [K10002]
  DSC91_007693: polar amino acid ABC transporter inner membrane subunit [K10002]
  DSC91_004779: amino acid ABC transporter permease [K10003]
  DSC91_007293: glutamate ABC transporter permease [K10003]
  DSC91_007694: glutamate ABC transporter permease [K10003]
  DSC91_003847: ABC transporter [K10001]
  DSC91_004780: ABC transporter [K10001]
  DSC91_007292: ABC transporter [K10001]
  DSC91_007695: ABC transporter [K10001]
  DSC91_000094: L-asparaginase [K05597; EC 3.5.1.38]
  DSC91_000122: hypothetical protein [K10914]
  DSC91_001849: hypothetical protein [K10914]
  DSC91_002798: Crp/Fnr family transcriptional regulator [K10914]
  DSC91_003048: Crp/Fnr family transcriptional regulator [K10914]
  DSC91_003566: transcriptional regulator [K10914]
  DSC91_003580: Crp/Fnr family transcriptional regulator [K10914]
  DSC91_001237: enoyl-CoA hydratase [K13816]
  DSC91_001212: glutaminase [K01425; EC 3.5.1.2]
  DSC91_005504: histidine kinase [K15011; EC 2.7.13.3]
  DSC91_005505: two-component system response regulator [K15012]
  DSC91_004961: cytochrome b [K00412]
  DSC91_004960: cytochrome C [K00413]
  DSC91_005573: cytochrome C [K08738]
  DSC91_006131: cytochrome C [K08738]
  DSC91_001146: membrane protein [K00425; EC 7.1.1.7]
  DSC91_001745: membrane protein [K00425; EC 7.1.1.7]
  DSC91_005735: cytochrome d terminal oxidase subunit 1 [K00425; EC 7.1.1.7]
  DSC91_001147: ubiquinol oxidase subunit II [K00426; EC 7.1.1.7]
  DSC91_001746: ubiquinol oxidase subunit II [K00426; EC 7.1.1.7]
  DSC91_005734: cytochrome d ubiquinol oxidase subunit II [K00426; EC 7.1.1.7]
  DSC91_005733: cytochrome bd biosynthesis protein [K00424; EC 7.1.1.7]
  DSC91_000349: polysaccharide export protein [K01991]
  DSC91_002046: polysaccharide export protein [K01991]
  DSC91_002476: polysaccharide export protein [K01991]
  DSC91_006945: sugar transporter [K01991]
  DSC91_007436: exopolysaccharide biosynthesis protein [K01991]
  DSC91_002045: hypothetical protein [K25307; EC 3.1.3.48]
  DSC91_003937: phosphotyrosine protein phosphatase [K25307; EC 3.1.3.48]
  DSC91_007435: exopolysaccharide biosynthesis protein [K25307; EC 3.1.3.48]
  DSC91_000351: Tyrosine-protein kinase Wzc [K16692; EC 2.7.10.3]
  DSC91_002044: tyrosine protein kinase [K16692; EC 2.7.10.3]
  DSC91_002475: tyrosine protein kinase [K16692; EC 2.7.10.3]
  DSC91_006944: protein tyrosine kinase [K16692; EC 2.7.10.3]
  DSC91_007437: exopolysaccharide biosynthesis protein [K16692; EC 2.7.10.3]
  DSC91_006051: UDP-N-acetyl glucosamine 2-epimerase [K01791; EC 5.1.3.14]
  DSC91_006579: UDP-N-acetylglucosamine 2-epimerase [K01791; EC 5.1.3.14]
  DSC91_001416: RNA polymerase sigma factor [K23514]
  DSC91_001415: fecR family protein [K07165]
